AMP biosynthesis via salvage pathway in Flavobacterium beibuense F44-8

Class: Purine metabolism. Proteins placed by automatic annotation (unreviewed entries).

Sub-pathway: AMP from ADP
Step 1 of 1: adenylate kinase (EC 2.7.4.3). Genes: adk (Q763_00235, A0A0A2LYE2)
  AMP + ATP = 2 ADP [RHEA:12973]

Sub-pathway: AMP from adenine
Step 1 of 1: adenine phosphoribosyltransferase (EC 2.4.2.7). Genes: apt (Q763_05440, A0A0A2LQF9)
  AMP + diphosphate = 5-phospho-alpha-D-ribose 1-diphosphate + adenine [RHEA:16609]
